Organism: Quercus lobata
Source: ValleyoakCyc enzyme list, placed on PMN pathways by enzyme name (computationally predicted pathway/genome database)

Reaction steps:
1. starch + n ATP + n H2O => a 6-phosphogluco-amylopectin + n AMP + n phosphate (EC 2.7.9.4)
   no enzyme is linked to this step in the database
2. a 6-phosphogluco-amylopectin + n ATP + n H2O => a 6-phosphogluco-3-phosphogluco-amylopectin + n AMP + n phosphate (EC 2.7.9.5)
   no enzyme is linked to this step in the database
3. a 6-phosphogluco-3-phosphogluco-amylopectin + n H2O => an exposed unphosphorylated, unbranched malto-oligosaccharide tail on amylopectin + n phosphate (EC 3.1.3)
   enzyme: 6-phosophogluco-3-phosphogluco-starch phosphatase, encoded by QL02P076317
4. a 6-phosphogluco-amylopectin + n H2O => an exposed unphosphorylated, unbranched malto-oligosaccharide tail on amylopectin + n phosphate (EC 3.1.3)
   enzyme: 6-phosophogluco-starch phosphatase, encoded by QL02P076317
   follows step 1
5. an exposed unphosphorylated, unbranched malto-oligosaccharide tail on amylopectin + n H2O => maltose + an exposed unphosphorylated, (α-1,6)-branched malto-oligosaccharide tail on amylopectin (EC 3.2.1.2)
   no enzyme is linked to this step in the database
   follows step 3
6. an exposed unphosphorylated, (α-1,6)-branched malto-oligosaccharide tail on amylopectin + n H2O => amylopectin + n linear malto-oligosaccharide (EC 3.2.1.68)
   no enzyme is linked to this step in the database
   follows step 7
7. a linear malto-oligosaccharide + H2O => a linear malto-oligosaccharide + maltose (EC 3.2.1.2)
   no enzyme is linked to this step in the database
8. a glucan + maltotriose <=> a glucan + D-glucopyranose (EC 2.4.1.25)
   no enzyme is linked to this step in the database
9. an exposed unphosphorylated, unbranched malto-oligosaccharide tail on amylopectin + n H2O => amylopectin + maltose (EC 3.2.1.2)
   no enzyme is linked to this step in the database
   follows step 3, 4

Genes (1): QL02P076317

The pathway described above is: starch degradation II

Identifier: PWY-6724
Synonyms: starch mobilization in chloroplast stroma; transitory starch degradation in chloroplast stroma; starch degradation in chloroplast stroma
Pathway class: Starch Degradation
Linked pathways: starch -> starch biosynthesis; D-GLUCOSE -> to cytosol -> sucrose biosynthesis I (from photosynthesis)
Evidence in the reference record: computational, experimental
References: PMID 12508068, 10907795, 15286293, 20443193, 11468361, 9750347, 9761796, 11359613, 12508060, 10652124, 20192737, 17631522, 20018599, 19141707

Summary (from the reference record of this pathway):
General Background Plants accumulate and mobilize starch in both photosynthetic tissue (leaves) and non-photosynthetic storage tissues (such as tuber and seed endosperm). In leaves, starch is synthesized during the light period and is degraded during the dark period. In storage tissues, starch is degraded during tuber sprouting and seed germinating. Except for seed endosperm where starch degradation occurs in an acellular tissue, starch degradation generally occurs in the plastids (chloroplast of leaves and amyloplast of tubers) where starch accumulates. Isoforms of the starch degradation enzymes are also found and in many cases abundant in extra-plastidic subcellular locations in leaves and tubers. Their physiological functions are not well understood [PMID 20192737]. About This Pathway In leaves, starch biosynthesis leads to the formation of granules in the chloroplast stroma during the light period and the granules are degraded during the dark period. The starch granules have very complex structures. Starch is composed of two different polyglucan chains, amylopectins and α-amyloses. The amylopectin chains form double helices that are tightly packed in layers of crystalline lamellae. Starch degradation must proceed from the outside of these granules and requires the disruption of the tight association between amylopectin chains [PMID 20192737]. Recent work has helped to reveal multiple enzymes that are involved in making the exterior polyglucan chains on the starch polymers more accessible to hydrolytic degradation. Notably, in Arabidopsis two enzymes, glucan, water dikinase (GWD) [PMID 16914145, 17666166] and phosphoglucan, water dikinase (PWD) [PMID 15686522, 15618411] sequentially catalyze the addition of phosphate to the C6 and then the C3 residues of glucosyl residues in the amylopectin chains to move them from an insoluble to a soluble state [PMID 19325165, 20192737]. The SEX4 glucan phosphatase can help to make these soluble chains better substrates for the hydrolytic activity of β-amylases by removing the phosphates residues [PMID 20192737]. β-amylases such as BAM3 remove maltose units from the α-1,4-linked unbranched chains of the amylopectin. Maltose is then transported out of the chloroplast for inclusion in various cytosolic sugar metabolism pathways. As BAM3 and other chloroplastic β-amylases release maltose from the exposed chains, they eventually encounter branch points introduced by α-1,6-linked glucosyl residues. Glucoses linked in this manner are not substrates for β-amylases so these enzymes cannot act on the exposed chains again until a debranching enzyme, such as isoamylase 3 (ISA3) removes the α-1,6 linkages. Chloroplastic β-amylases can then continue to release maltose units for export. Malto-oligosaccharide chains containing fewer than four glucosyl residues can be acted on by DPE1 or other chloroplastic disproportionating enzymes to release glucose. This glucose is also be transported to the cytosol for use in sugar metabolism [PMID 20192737]. Though it is not depicted in this pathway, Chloroplastic β-amylases enzymes also likey act on any α-1,4-linked-malto-oligosaccharide chains that are free in the stroma that contain at least four glucose residues [PMID 20192737]. In some species, including Chlamydomonas reinhardtii [PMID 17018036]and Oryza sativa (rice) [PMID 18621947], the malto-oligosaccharides may also be broken down to α-D-glucose 1-phosphate by malto-oligosaccharide phosphorylase enzymes (see reaction). Although a chloroplastic enzyme with this activity can be found in Arabidopsis (PHS1), there is no evidence that it actually participates in starch degradation in that species [PMID 15173560]. In general, the potential in planta role of these enzymes in starch degradation remains a matter of on-going debate and investigation [PMID 20192737].
